A KEGG organism pathway
Organism: Pseudophryne corroboree (corroboree frog) (Eukaryotes > Animals > Amphibians > Anura)
Derived from the reference map by orthology, which does not show that the pathway is active here.

Interactions and regulation (reference wiring, genes placed by orthology)
* Key: -> activation, -| inhibition, => induced expression, =| repressed expression, --- binding, -+- dissociation, ..> indirect effect, -/- lost interaction, ... state change.
* SOS1/SOS2 --- GRB2
* 134966282 [KRAS] --- GRB2
* 134966282 [KRAS] -> BRAF
* BRAF phosphorylates MAP2K1
* MAP2K1 phosphorylates MAPK1
* MAPK1 phosphorylates ETS1
* MAPK1 -| ETV6

Genes
* NOTCH1 (134948105): Notch 1 [K02599]
* CPEB2 (134927834): cytoplasmic polyadenylation element-binding protein [K02602]
* CPEB1 (134932170): cytoplasmic polyadenylation element-binding protein [K02602]
* CPEB4 (134933095): cytoplasmic polyadenylation element-binding protein [K02602]
* CPEB3 (135056630): cytoplasmic polyadenylation element-binding protein [K02602]
* ETS1 (134966707): C-ets-1 [K02678]
* SOS1 (134910228): son of sevenless [K03099]
* SOS2 (134980694): son of sevenless [K03099]
* ETV6 (134933800): ETS translocation variant 6/7 [K03211]
* GRB2 (135055973): growth factor receptor-bound protein 2 [K04364]
* BRAF (134933620): B-Raf proto-oncogene serine/threonine-protein kinase [K04365; EC 2.7.11.1]
* MAP2K1 (134931826): mitogen-activated protein kinase kinase 1 [K04368; EC 2.7.12.2]
* MAPK1 (135070633): mitogen-activated protein kinase 1/3 [K04371; EC 2.7.11.24]
* 134966282: GTPase KRas [K07827]
* NOTCH3 (134936560): Notch 3 [K20995]

Name of this pathway: Dorso-ventral axis formation - Pseudophryne corroboree (corroboree frog)
KEGG pathway pcob04320
Class: Organismal Systems > Development and regeneration
